Organism: Castanea mollissima
Source: PlantRegMap (part 3 of 6)

Genes with the motif in their promoter, continued:
g58054, g19059, augustus_masked-scaffold12391-abinit-gene-0.1, maker-scaffold01061-snap-gene-0.32, augustus_masked-scaffold03308-abinit-gene-0.1, g62362, maker-scaffold04155-augustus-gene-0.21, g66179, g42928, maker-scaffold02463-augustus-gene-0.31, g4991, g32428, maker-scaffold01189-augustus-gene-0.30, g21883, snap_masked-scaffold08013-abinit-gene-0.6, g17798, g71178, g33155, augustus_masked-scaffold03811-abinit-gene-0.7, g25402, maker-scaffold02552-augustus-gene-0.13, g38592, g60509, maker-scaffold09272-snap-gene-0.14, augustus_masked-scaffold04406-abinit-gene-0.1,
augustus_masked-scaffold06236-abinit-gene-0.2, g14789, augustus_masked-scaffold01833-abinit-gene-0.1, augustus_masked-scaffold02834-abinit-gene-0.5, g18798, maker-scaffold05835-augustus-gene-0.14, augustus_masked-scaffold03613-abinit-gene-0.4, maker-scaffold16437-snap-gene-0.5, g75214, g32525, g33053, maker-scaffold19476-augustus-gene-0.5, g29983, maker-scaffold06138-snap-gene-0.14, g32581, g30543, g55813, maker-scaffold00305-snap-gene-0.41, maker-scaffold06160-augustus-gene-0.16, g30930, g3861, g30225, g43468, maker-scaffold27916-snap-gene-0.6, maker-scaffold08419-snap-gene-0.9,
g20800, g39775, augustus_masked-scaffold05293-abinit-gene-0.3, maker-scaffold00045-snap-gene-1.66, g48400, g42500, g20878, maker-scaffold05092-snap-gene-0.21, g63955, g6286, g24023, g6695, g17598, g26973, g49884, g35467, maker-scaffold09089-snap-gene-0.7, g4833, augustus_masked-scaffold02853-abinit-gene-0.4, g27709, augustus_masked-scaffold03544-abinit-gene-0.5, g22552, snap_masked-scaffold16921-abinit-gene-0.2, g49217, g69540,
g30261, g2511, g29589, g37284, g76475, maker-scaffold00033-snap-gene-0.22, snap_masked-scaffold06592-abinit-gene-0.9, g11404, g60118, g15994, g2992, snap_masked-scaffold01408-abinit-gene-0.13, g748, augustus_masked-scaffold03558-abinit-gene-0.0, g72724, g64038, g71392, augustus_masked-scaffold09941-abinit-gene-0.0, g23161, g26540, g20831, g9047, g46967, g29426, g51540,
g75031, g2816, maker-scaffold21292-augustus-gene-0.3, augustus_masked-scaffold05852-abinit-gene-0.0, g46630, snap_masked-scaffold01215-abinit-gene-0.30, g21996, g64839, g63442, g35889, maker-scaffold02204-snap-gene-0.35, maker-scaffold10801-snap-gene-0.8, g60132, g5798, g69181, maker-scaffold09682-augustus-gene-0.5, maker-scaffold07392-augustus-gene-0.8, g33134, maker-scaffold01216-augustus-gene-0.30, maker-scaffold01440-augustus-gene-0.31, snap_masked-scaffold07862-abinit-gene-0.4, augustus_masked-scaffold08772-abinit-gene-0.1, g367, maker-scaffold00962-snap-gene-0.44, maker-scaffold17191-augustus-gene-0.2,
maker-scaffold13349-snap-gene-0.7, g11804, g15566, g4518, g33026, maker-scaffold18753-augustus-gene-0.6, maker-scaffold29756-snap-gene-0.4, g60406, maker-scaffold04676-augustus-gene-0.13, g30646, g20232, g29363, maker-scaffold03778-snap-gene-0.22, augustus_masked-scaffold15844-abinit-gene-0.1, g5405, snap_masked-scaffold01968-abinit-gene-0.16, augustus_masked-scaffold26455-abinit-gene-0.1, snap_masked-scaffold03771-abinit-gene-0.12, g37394, augustus_masked-scaffold03766-abinit-gene-0.9, g50695, g32991, g70438, maker-scaffold00094-snap-gene-1.49, g10977,
g25861, g65428, g38433, g69205, augustus_masked-scaffold01839-abinit-gene-0.4, maker-scaffold01424-augustus-gene-0.33, g5837, maker-scaffold14340-augustus-gene-0.6, g12342, maker-scaffold00213-snap-gene-1.30, maker-scaffold05862-augustus-gene-0.9, g64252, snap_masked-scaffold23271-abinit-gene-0.1, maker-scaffold19355-snap-gene-0.6, augustus_masked-scaffold16858-abinit-gene-0.1, g58723, g56762, g79768, g24383, augustus_masked-scaffold02867-abinit-gene-0.1, snap_masked-scaffold04941-abinit-gene-0.12, augustus_masked-scaffold15047-abinit-gene-0.1, g37964, g32149, g75142,
maker-scaffold10733-snap-gene-0.4, maker-scaffold07068-augustus-gene-0.13, augustus_masked-scaffold07852-abinit-gene-0.2, maker-scaffold09839-augustus-gene-0.8, g8675, snap_masked-scaffold01117-abinit-gene-0.27, g70910, maker-scaffold01768-augustus-gene-0.34, maker-scaffold08598-augustus-gene-0.5, g33829, g16619, g39565, g8461, g44672, g15571, g16149, g15894, maker-scaffold16608-augustus-gene-0.3, g35121, snap_masked-scaffold02286-abinit-gene-0.13, g18122, g35686, g60577, g9332, g23517,
g32375, maker-scaffold02853-augustus-gene-0.29, maker-scaffold01141-augustus-gene-0.29, g55437, g5812, g32233, augustus_masked-scaffold07510-abinit-gene-0.0, maker-scaffold20918-snap-gene-0.4, augustus_masked-scaffold09506-abinit-gene-0.1, g54792, g46697, g75682, g40739, maker-scaffold32899-augustus-gene-0.0, g28875, maker-scaffold00060-snap-gene-1.69, maker-scaffold01286-snap-gene-0.18, g33876, augustus_masked-scaffold18289-abinit-gene-0.0, snap_masked-scaffold02531-abinit-gene-0.8, augustus_masked-scaffold01392-abinit-gene-0.8, augustus_masked-scaffold06764-abinit-gene-0.1, maker-scaffold05457-snap-gene-0.18, g66617, g57913,
maker-scaffold00392-snap-gene-0.42, g52140, maker-scaffold15613-snap-gene-0.6, augustus_masked-scaffold02770-abinit-gene-0.1, snap_masked-scaffold01173-abinit-gene-0.15, g56474, g3777, maker-scaffold28527-snap-gene-0.3, g45345, g4095, g10475, g48877, g28577, g31987, maker-scaffold10256-snap-gene-0.1, augustus_masked-scaffold04202-abinit-gene-0.2, maker-scaffold00134-snap-gene-1.30, g20552, g2929, augustus_masked-scaffold01366-abinit-gene-0.9, augustus_masked-scaffold05755-abinit-gene-0.0, g41100, g7167, augustus_masked-scaffold06344-abinit-gene-0.1, g35342,
g33965, g74023, g69023, g42226, g52591, g34063, g18252, g39366, maker-scaffold06890-snap-gene-0.9, maker-scaffold00199-snap-gene-0.30, g22251, g14715, maker-scaffold06051-augustus-gene-0.14, g53950, g72214, maker-scaffold02895-augustus-gene-0.24, g17308, g15867, maker-scaffold07242-snap-gene-0.8, maker-scaffold00873-snap-gene-0.38, g9778, g37048, g5526, augustus_masked-scaffold01201-abinit-gene-0.1, augustus_masked-scaffold06704-abinit-gene-0.4,
g33203, maker-scaffold05797-snap-gene-0.8, g54524, maker-scaffold09356-snap-gene-0.11, snap_masked-scaffold00728-abinit-gene-0.19, g7266, g1806, maker-scaffold01054-augustus-gene-0.40, augustus_masked-scaffold02171-abinit-gene-0.4, maker-scaffold04222-augustus-gene-0.12, g37703, maker-scaffold03321-snap-gene-0.22, g17261, g9039, g16052, snap_masked-scaffold05328-abinit-gene-0.10, g21521, g4216, g34322, g5553, g60972, g44053, g17562, g68305, g13979,
g39201, g8592, g30101, maker-scaffold01487-augustus-gene-0.23, g24698, g58730, g18044, g9742, g57996, maker-scaffold06320-augustus-gene-0.9, g31720, g18417, maker-scaffold19989-augustus-gene-0.2, g28180, g20877, g4754, maker-scaffold02941-snap-gene-0.19, g48988, g70484, g14342, maker-scaffold04094-augustus-gene-0.12, g69626, augustus_masked-scaffold17650-abinit-gene-0.0, g10825, maker-scaffold00118-snap-gene-1.36,
g43384, snap_masked-scaffold00468-abinit-gene-0.31, g53563, g20645, augustus_masked-scaffold04948-abinit-gene-0.0, g76661, augustus_masked-scaffold02564-abinit-gene-0.1, maker-scaffold02353-augustus-gene-0.31, maker-scaffold20437-augustus-gene-0.2, g18381, augustus_masked-scaffold09573-abinit-gene-0.1, g39788, g10802, maker-scaffold01943-augustus-gene-0.30, snap_masked-scaffold09321-abinit-gene-0.11, g71358, g50265, maker-scaffold00027-snap-gene-1.29, g7035, g9108, g28010, g52225, g27039, g21210, maker-scaffold01178-augustus-gene-0.35,
maker-scaffold08320-augustus-gene-0.13, g21909, g18279, maker-scaffold00420-augustus-gene-0.28, g12563, g23191, g29398, g51973, maker-scaffold02779-augustus-gene-0.18, maker-scaffold02676-augustus-gene-0.32, g43712, g37092, g44588, g23853, g31534, augustus_masked-scaffold01166-abinit-gene-0.0, g24393, g67347, g19071, g71060, maker-scaffold01421-snap-gene-0.33, g16202, maker-scaffold19298-snap-gene-0.4, g67512, g4066,
g1279, g47356, g39507, g47195, snap_masked-scaffold00954-abinit-gene-0.19, g39927, g62262, maker-scaffold23689-snap-gene-0.5, g11641, g44187, maker-scaffold04276-snap-gene-0.23, g43543, g72566, snap_masked-scaffold01582-abinit-gene-0.27, g4884, augustus_masked-scaffold14507-abinit-gene-0.0, maker-scaffold02792-snap-gene-0.20, g43256, g51754, maker-scaffold19688-augustus-gene-0.3, augustus_masked-scaffold20076-abinit-gene-0.0, augustus_masked-scaffold05235-abinit-gene-0.1, g25542, snap_masked-scaffold04616-abinit-gene-0.13, g64594,
g10826, maker-scaffold00654-augustus-gene-0.43, maker-scaffold20515-snap-gene-0.4, snap_masked-scaffold14500-abinit-gene-0.6, maker-scaffold01241-augustus-gene-0.35, g58451, g7083, g48194, augustus_masked-scaffold01123-abinit-gene-0.10, g19084, maker-scaffold34266-snap-gene-0.4, g31977, augustus_masked-scaffold03577-abinit-gene-0.7, g3953, maker-scaffold00154-augustus-gene-1.25, augustus_masked-scaffold02844-abinit-gene-0.4, g10723, maker-scaffold30073-snap-gene-0.2, g21969, maker-scaffold00406-snap-gene-0.46, augustus_masked-scaffold00311-abinit-gene-1.0, maker-scaffold00305-augustus-gene-0.37, g29215, maker-scaffold08329-snap-gene-0.17, g55588,
g30373, g4552, g18912, g30602, g46247, g11330, g2090, augustus_masked-scaffold12212-abinit-gene-0.1, g400, augustus_masked-scaffold04524-abinit-gene-0.2, maker-scaffold05224-augustus-gene-0.17, g42788, g58660, maker-scaffold06241-snap-gene-0.12, maker-scaffold02099-augustus-gene-0.29, maker-scaffold03724-augustus-gene-0.22, maker-scaffold00458-snap-gene-0.44, maker-scaffold01856-augustus-gene-0.25, g40407, g22264, maker-scaffold16197-augustus-gene-0.4, g7449, g11635, g67496, g21215,
g63163, snap_masked-scaffold14306-abinit-gene-0.1, augustus_masked-scaffold00785-abinit-gene-0.14, g13394, maker-scaffold15930-augustus-gene-0.3, g11409, g15103, g50640, snap_masked-scaffold02431-abinit-gene-0.12, g12272, g77944, g27080, g55539, augustus_masked-scaffold00022-abinit-gene-1.0, g17004, g765, g28730, augustus_masked-scaffold26851-abinit-gene-0.0, g27197, maker-scaffold02629-snap-gene-0.17, g50706, g75248, g71905, g18783, g45579,
g47517, g26061, maker-scaffold09606-snap-gene-0.16, g25076, g607, g38880, g42756, augustus_masked-scaffold09448-abinit-gene-0.2, g7492, maker-scaffold00935-snap-gene-0.31, g19030, g27119, maker-scaffold13633-augustus-gene-0.2, g34473, augustus_masked-scaffold00588-abinit-gene-0.2, g63780, g14330, maker-scaffold09582-snap-gene-0.7, maker-scaffold15976-augustus-gene-0.4, augustus_masked-scaffold15004-abinit-gene-0.0, maker-scaffold05498-augustus-gene-0.12, g61546, g27058, g17877, g17636,
g13417, augustus_masked-scaffold01234-abinit-gene-0.11, maker-scaffold06008-snap-gene-0.20, maker-scaffold05911-snap-gene-0.17, g51413, maker-scaffold20254-snap-gene-0.4, g42133, maker-scaffold00862-augustus-gene-0.43, g24938, g15425, maker-scaffold00741-augustus-gene-0.34, g45389, maker-scaffold02388-snap-gene-0.29, g28832, augustus_masked-scaffold02074-abinit-gene-0.6, maker-scaffold40004-augustus-gene-0.5, augustus_masked-scaffold17875-abinit-gene-0.3, g18460, maker-scaffold04860-snap-gene-0.7, g44005, g78137, g46026, g24634, g32693, maker-scaffold03653-augustus-gene-0.8,
g38213, g32479, augustus_masked-scaffold03099-abinit-gene-0.6, g67137, g34443, g23590, g49722, maker-scaffold01361-snap-gene-0.32, maker-scaffold00889-snap-gene-0.30, augustus_masked-scaffold01208-abinit-gene-0.4, maker-scaffold13347-augustus-gene-0.2, g9652, maker-scaffold08071-augustus-gene-0.13, maker-scaffold06262-snap-gene-0.14, snap_masked-scaffold00526-abinit-gene-0.22, g62010, g11265, augustus_masked-scaffold00712-abinit-gene-0.0, snap_masked-scaffold03304-abinit-gene-0.20, augustus_masked-scaffold11204-abinit-gene-0.0, maker-scaffold19146-snap-gene-0.3, augustus_masked-scaffold02397-abinit-gene-0.10, g64184, g56564, augustus_masked-scaffold03175-abinit-gene-0.1,
g24780, g8495, snap_masked-scaffold00323-abinit-gene-0.37, g61572, maker-scaffold03868-snap-gene-0.15, g67608, g52239, g2268, g6062, g41033, maker-scaffold16879-snap-gene-0.4, g26286, g19063, g14338, g66555, g71543, maker-scaffold03881-augustus-gene-0.20, maker-scaffold00068-snap-gene-1.38, maker-scaffold02359-snap-gene-0.23, g19021, g26196, g58190, g49843, maker-scaffold04474-snap-gene-0.21, g73991,
g37524, snap_masked-scaffold02226-abinit-gene-0.14, g14349, g8357, g41234, g40100, g61370, g73351, maker-scaffold02537-snap-gene-0.15, maker-scaffold09991-augustus-gene-0.6, g2119, g66026, maker-scaffold01946-snap-gene-0.43, snap_masked-scaffold04683-abinit-gene-0.5, maker-scaffold03500-snap-gene-0.25, snap_masked-scaffold00751-abinit-gene-0.28, augustus_masked-scaffold00396-abinit-gene-0.8, snap_masked-scaffold35491-abinit-gene-0.1, maker-scaffold00036-augustus-gene-1.33, g65379, g66279, maker-scaffold07113-snap-gene-0.15, g22944, g16516, augustus_masked-scaffold01268-abinit-gene-0.10,
g39337, maker-scaffold05957-augustus-gene-0.14, snap_masked-scaffold05000-abinit-gene-0.9, g63258, maker-scaffold06289-augustus-gene-0.8, g14984, g62122, maker-scaffold00268-snap-gene-0.40, g43486, g67160, maker-scaffold07728-snap-gene-0.13, maker-scaffold07451-augustus-gene-0.8, g69523, g72558, g77487, g4459, maker-scaffold08313-snap-gene-0.12, maker-scaffold06262-snap-gene-0.15, g22869, augustus_masked-scaffold07917-abinit-gene-0.1, g46239, augustus_masked-scaffold00687-abinit-gene-0.9, g4129, g34960, augustus_masked-scaffold06237-abinit-gene-0.1,
g41891, g19890, maker-scaffold02076-augustus-gene-0.24, g22782, g15488, g22941, maker-scaffold01645-snap-gene-0.37, maker-scaffold00432-snap-gene-0.37, g21385, g32930, g15420, maker-scaffold31235-augustus-gene-0.2, maker-scaffold06588-augustus-gene-0.11, augustus_masked-scaffold01118-abinit-gene-0.3, maker-scaffold14221-snap-gene-0.8, augustus_masked-scaffold12956-abinit-gene-0.2, g13072, snap_masked-scaffold16246-abinit-gene-0.3, g14611, g12874, maker-scaffold05003-augustus-gene-0.16, augustus_masked-scaffold00413-abinit-gene-1.1, g17531, maker-scaffold18424-augustus-gene-0.5, g56155,
g37160, g72527, g47319, g27956, g51643, maker-scaffold00331-snap-gene-1.16, g8939, g79875, maker-scaffold11641-snap-gene-0.9, snap_masked-scaffold02386-abinit-gene-0.10, g61071, g60551, g7923, maker-scaffold00386-augustus-gene-1.15, g58367, g45024, g27402, g36393, g49894, g48188, g12114, g42078, g17928, g12887, g11709,
g37768, augustus_masked-scaffold00606-abinit-gene-0.17, g37220, maker-scaffold00076-snap-gene-0.54, g73039, g9420, g7805, g44394, augustus_masked-scaffold01788-abinit-gene-0.4, g51581, maker-scaffold03370-snap-gene-0.28, g17981, g19557, g11104, g54287, g63285, maker-scaffold09542-snap-gene-0.5, g17444, g40241, g24394, g33860, maker-scaffold06979-snap-gene-0.16, g18104, maker-scaffold03259-augustus-gene-0.38, augustus_masked-scaffold00974-abinit-gene-0.11,
g51870, g42676, g70562, g12163, g35468, maker-scaffold00407-snap-gene-1.26, g7874, g1268, maker-scaffold04765-snap-gene-0.14, g36077, g66118, g39371, g41229, augustus_masked-scaffold04320-abinit-gene-0.7, augustus_masked-scaffold03931-abinit-gene-0.3, maker-scaffold02556-snap-gene-0.16, g12367, maker-scaffold01228-snap-gene-0.70, g20862, g67325, maker-scaffold05170-snap-gene-0.13, g58342, g66952, snap_masked-scaffold20313-abinit-gene-0.1, g31300,
maker-scaffold03626-augustus-gene-0.24, g49997, maker-scaffold14938-snap-gene-0.7, g7917, g23015, maker-scaffold07339-augustus-gene-0.7, augustus_masked-scaffold05711-abinit-gene-0.5, g6092, g23956, augustus_masked-scaffold00234-abinit-gene-0.9, g6825, maker-scaffold18129-snap-gene-0.4, maker-scaffold03397-snap-gene-0.25, g31502, maker-scaffold06532-augustus-gene-0.19, maker-scaffold08279-snap-gene-0.14, augustus_masked-scaffold00777-abinit-gene-0.3, g74703, g47817, augustus_masked-scaffold09474-abinit-gene-0.0, g27577, snap_masked-scaffold03841-abinit-gene-0.8, maker-scaffold07034-snap-gene-0.25, maker-scaffold06743-snap-gene-0.20, maker-scaffold08281-snap-gene-0.11,
maker-scaffold01143-augustus-gene-0.37, g14813, maker-scaffold10651-augustus-gene-0.7, augustus_masked-scaffold21075-abinit-gene-0.0, g34985, g64073, g68693, g64416, augustus_masked-scaffold06188-abinit-gene-0.8, g42646, augustus_masked-scaffold06364-abinit-gene-0.0, maker-scaffold00321-augustus-gene-1.10, g41571, maker-scaffold01846-snap-gene-0.48, g31634, maker-scaffold05842-snap-gene-0.14, g27570, g41570, maker-scaffold13459-augustus-gene-0.7, maker-scaffold01335-augustus-gene-0.51, g7370, g78563, g21118, g53243, maker-scaffold01844-snap-gene-0.18,
augustus_masked-scaffold04568-abinit-gene-0.0, g71115, g20669, g62725, augustus_masked-scaffold00290-abinit-gene-1.5, g14622, g5546, g15132, g22154, g47716, g10377, g18011, g4384, g12839, g12579, g52356, g34700, g2429, g67337, g12650, g7837, g77809, g42042, g54505, g46400,
g50978, g1163, g1768, augustus_masked-scaffold06564-abinit-gene-0.0, g5004, augustus_masked-scaffold02330-abinit-gene-0.3, g43144, maker-scaffold02778-augustus-gene-0.16, g14115, maker-scaffold22709-augustus-gene-0.1, maker-scaffold08378-snap-gene-0.8, g24964, g54534, g38536, augustus_masked-scaffold00825-abinit-gene-0.2, maker-scaffold06228-snap-gene-0.7, maker-scaffold03171-snap-gene-0.24, maker-scaffold10923-snap-gene-0.8, maker-scaffold10279-augustus-gene-0.4, maker-scaffold04049-snap-gene-0.25, g60250, g60609, g53397, maker-scaffold01024-augustus-gene-0.33, g62258,
snap_masked-scaffold00746-abinit-gene-0.25, maker-scaffold08460-augustus-gene-0.4, g6871, g6762, g39622, g55700, augustus_masked-scaffold00295-abinit-gene-0.11, snap_masked-scaffold16482-abinit-gene-0.3, g35207, g74662, augustus_masked-scaffold02335-abinit-gene-0.1, g66534, g19164, g35056, g77208, g55087, g49737, g69634, g61243, g14327, augustus_masked-scaffold05946-abinit-gene-0.0, g66428, maker-scaffold04153-snap-gene-0.15, augustus_masked-scaffold05298-abinit-gene-0.4, maker-scaffold00025-snap-gene-0.26,
g10816, maker-scaffold03527-snap-gene-0.23, maker-scaffold01085-snap-gene-0.50, g23650, g65432, g57973, g55533, augustus_masked-scaffold10578-abinit-gene-0.2, augustus_masked-scaffold06398-abinit-gene-0.0, g32730, g58279, g35647, augustus_masked-scaffold01468-abinit-gene-0.7, augustus_masked-scaffold05430-abinit-gene-0.6, g3686, g37690, g77977, maker-scaffold05416-snap-gene-0.19, g62039, maker-scaffold18347-snap-gene-0.3, augustus_masked-scaffold09151-abinit-gene-0.4, maker-scaffold07758-augustus-gene-0.10, g1421, augustus_masked-scaffold08812-abinit-gene-0.1, snap_masked-scaffold01312-abinit-gene-0.28,
g36389, g55716, g66944, g62697, maker-scaffold02651-snap-gene-0.26, g52876, g22042, g52646, maker-scaffold02413-augustus-gene-0.30, g12944, g62722, g40696, g31518, maker-scaffold01900-snap-gene-0.43, maker-scaffold07161-snap-gene-0.15, g151, augustus_masked-scaffold02749-abinit-gene-0.4, g2128, g2620, g8553, g25352, g73361, g14273, g30123, g49639,
g57794, g68591, augustus_masked-scaffold00948-abinit-gene-0.0, maker-scaffold01664-snap-gene-0.33, g10051, g4460, g51144, g25424, augustus_masked-scaffold13572-abinit-gene-0.2, augustus_masked-scaffold00629-abinit-gene-0.5, g59632, g62795, snap_masked-scaffold01989-abinit-gene-0.13, g57922, g66465, maker-scaffold04232-snap-gene-0.25, g21351, maker-scaffold06132-snap-gene-0.8, g3752, g43552, g15266, augustus_masked-scaffold01838-abinit-gene-0.5, g33694, augustus_masked-scaffold00318-abinit-gene-1.7, g42565,
g45760, g47708, maker-scaffold07766-augustus-gene-0.10, g19569, g32518, g15556, maker-scaffold03877-augustus-gene-0.17, maker-scaffold01313-snap-gene-0.51, maker-scaffold23696-augustus-gene-0.4, g36272, maker-scaffold02707-augustus-gene-0.21, maker-scaffold25550-snap-gene-0.2, g67081, snap_masked-scaffold10551-abinit-gene-0.8, g62989, g14976, maker-scaffold09069-augustus-gene-0.9, g1952, g49230, g53432, maker-scaffold06845-snap-gene-0.13, g25218, g12936, g74796, augustus_masked-scaffold28698-abinit-gene-0.1,
g63609, g43660, g75363, g29722, augustus_masked-scaffold05412-abinit-gene-0.5, g33775, g10365, g25645, g66604, g64044, g46003, g37693, maker-scaffold00730-augustus-gene-0.36, g13064, augustus_masked-scaffold05893-abinit-gene-0.5, g25333, augustus_masked-scaffold18797-abinit-gene-0.0, maker-scaffold01463-augustus-gene-0.32, g31501, g27697, g50576, g9748, g13616, g40790, maker-scaffold08098-snap-gene-0.6,
g37454, maker-scaffold04404-snap-gene-0.16, g22780, g5206, augustus_masked-scaffold01001-abinit-gene-0.3, maker-scaffold17411-snap-gene-0.5, g8292, g20293, g58414, g9036, maker-scaffold02448-snap-gene-0.25, augustus_masked-scaffold17250-abinit-gene-0.1, maker-scaffold03017-snap-gene-0.18, g27142, snap_masked-scaffold11786-abinit-gene-0.1, augustus_masked-scaffold02054-abinit-gene-0.10, augustus_masked-scaffold05033-abinit-gene-0.0, augustus_masked-scaffold37360-abinit-gene-0.0, augustus_masked-scaffold10917-abinit-gene-0.0, maker-scaffold00573-augustus-gene-0.31, maker-scaffold03790-snap-gene-0.27, augustus_masked-scaffold16768-abinit-gene-0.1, augustus_masked-scaffold01872-abinit-gene-0.2, augustus_masked-scaffold12861-abinit-gene-0.2, maker-scaffold08757-augustus-gene-0.7,
maker-scaffold02041-snap-gene-0.40, maker-scaffold00251-snap-gene-1.26, g41709, g41215, maker-scaffold30966-snap-gene-0.3, g34830, g44781, maker-scaffold10812-augustus-gene-0.2, g60975, g31317, snap_masked-scaffold07525-abinit-gene-0.4, g73547, augustus_masked-scaffold00776-abinit-gene-0.9, g45334, g25710, maker-scaffold09967-augustus-gene-0.8, maker-scaffold12487-augustus-gene-0.5, g42113, g70846, g8260, g67674, g41409, g1180, g25363, g22388,
g75738, g68040, g71220, g15595, g68042, g26869, augustus_masked-scaffold17073-abinit-gene-0.1, maker-scaffold14167-augustus-gene-0.4, maker-scaffold10619-snap-gene-0.11, maker-scaffold07461-augustus-gene-0.14, g29974, g75092, maker-scaffold00878-augustus-gene-0.35, maker-scaffold13315-augustus-gene-0.7, maker-scaffold38109-augustus-gene-0.2, maker-scaffold24240-snap-gene-0.3, g21676, maker-scaffold00111-augustus-gene-0.30, maker-scaffold07626-snap-gene-0.7, snap_masked-scaffold00395-abinit-gene-0.18, g66683, g31629, snap_masked-scaffold01181-abinit-gene-0.38, augustus_masked-scaffold02499-abinit-gene-0.12, maker-scaffold01106-augustus-gene-0.44,
g52532, g73845, g48704, g71765, snap_masked-scaffold10168-abinit-gene-0.9, g39271, g35421, g10378, maker-scaffold02520-snap-gene-0.25, maker-scaffold05077-augustus-gene-0.6, g53943, g32589, maker-scaffold01746-augustus-gene-0.17, g29183, maker-scaffold04669-snap-gene-0.20, augustus_masked-scaffold12364-abinit-gene-0.4, g6921, augustus_masked-scaffold09257-abinit-gene-0.1, g17262, g48851, augustus_masked-scaffold00816-abinit-gene-0.9, g17037, g6708, g49014, g11303,
g17071, augustus_masked-scaffold01381-abinit-gene-0.10, g5760, snap_masked-scaffold36763-abinit-gene-0.0, augustus_masked-scaffold00956-abinit-gene-0.9, g77792, g72938, augustus_masked-scaffold07185-abinit-gene-0.2, maker-scaffold00045-snap-gene-1.67, g66616, g19399, g42675, g7399, g49511, augustus_masked-scaffold16734-abinit-gene-0.0, maker-scaffold13544-snap-gene-0.7, maker-scaffold13555-augustus-gene-0.6, augustus_masked-scaffold01488-abinit-gene-0.2, maker-scaffold04064-snap-gene-0.27, augustus_masked-scaffold02167-abinit-gene-0.5, maker-scaffold00069-snap-gene-1.76, g15039, g65059, g19283, maker-scaffold13946-augustus-gene-0.8,
g5045, maker-scaffold01298-augustus-gene-0.29, snap_masked-scaffold17496-abinit-gene-0.3, g42744, g58787, g26382, g22611, g40567, g17126, g31722, augustus_masked-scaffold01415-abinit-gene-0.5, g14203, g71387, g14798, g7208, g8005, g31266, maker-scaffold07261-snap-gene-0.9, g14276, g37983, g10525, g74180, g53875, g2425, g27505,
g56635, maker-scaffold00486-snap-gene-0.45, g57735, g9295, g29863, maker-scaffold03620-augustus-gene-0.11, maker-scaffold08382-augustus-gene-0.4, g20210, maker-scaffold00526-augustus-gene-1.4, augustus_masked-scaffold00441-abinit-gene-1.7, maker-scaffold04233-snap-gene-0.20, maker-scaffold04662-augustus-gene-0.23, augustus_masked-scaffold05304-abinit-gene-0.0, g44309, g36906, g59284, g27078, g20590, augustus_masked-scaffold03984-abinit-gene-0.8, g38788, g69925, g52203, g44634, g14963, g25840,
augustus_masked-scaffold07241-abinit-gene-0.0, g58477, snap_masked-scaffold00054-abinit-gene-1.20, g6810, g52253, g55223, maker-scaffold18710-snap-gene-0.8, maker-scaffold00895-augustus-gene-0.32, g58872, g7651, maker-scaffold08152-augustus-gene-0.6, g4318, g28711, g29704, g30739, g21597, g52815, g68232, g45805, g45144, g61020, maker-scaffold00894-augustus-gene-0.35, g69885, maker-scaffold01233-augustus-gene-0.26, maker-scaffold00936-snap-gene-0.42,
maker-scaffold01921-augustus-gene-0.26, g10564, g74533, augustus_masked-scaffold03385-abinit-gene-0.1, g14155, g42101, g14795, g10036, g53850, augustus_masked-scaffold06608-abinit-gene-0.1, g66150, augustus_masked-scaffold01984-abinit-gene-0.1, g71151, g54318, g67751, augustus_masked-scaffold06888-abinit-gene-0.2, g51905, augustus_masked-scaffold15656-abinit-gene-0.0, g12105, g49745, maker-scaffold11251-snap-gene-0.10, g5418, g25031, g29730, g11631,
g37426, g29493, maker-scaffold29097-snap-gene-0.5, snap_masked-scaffold01891-abinit-gene-0.20, g29766, maker-scaffold07555-snap-gene-0.11, snap_masked-scaffold39396-abinit-gene-0.2, augustus_masked-scaffold10013-abinit-gene-0.0, g72575, g35594, g75257, g37381, g36179, g15133, augustus_masked-scaffold00444-abinit-gene-0.17, g18127, g24433, g2322, g69021, g32601, g37156, maker-scaffold03509-augustus-gene-0.23, maker-scaffold01345-snap-gene-0.43, maker-scaffold02482-snap-gene-0.18, augustus_masked-scaffold14678-abinit-gene-0.0,
augustus_masked-scaffold03013-abinit-gene-0.2, g28887, augustus_masked-scaffold19367-abinit-gene-0.0, augustus_masked-scaffold02635-abinit-gene-0.4, maker-scaffold08580-snap-gene-0.12, g20767, snap_masked-scaffold02029-abinit-gene-0.19, augustus_masked-scaffold03127-abinit-gene-0.5, g49608, maker-scaffold00955-snap-gene-0.27, maker-scaffold03900-augustus-gene-0.11, maker-scaffold01917-snap-gene-0.27, g31010, g23276, g11662, maker-scaffold01345-snap-gene-0.42, g41653, g66701, g9318, g7213, g73410, g18562, g69617, g40852, maker-scaffold06906-snap-gene-0.18,
g5241, g51016, g4171, maker-scaffold00655-snap-gene-0.61, augustus_masked-scaffold01446-abinit-gene-0.3, snap_masked-scaffold05513-abinit-gene-0.13, g78156, g21242, maker-scaffold00490-snap-gene-0.44, g2438, g79193, maker-scaffold05411-augustus-gene-0.18, g49333, g10175, g64887, augustus_masked-scaffold06436-abinit-gene-0.1, maker-scaffold00164-snap-gene-1.58, g26891, augustus_masked-scaffold01155-abinit-gene-0.4, maker-scaffold01608-augustus-gene-0.36, g31078, g44436, g72465, g29776, maker-scaffold09463-augustus-gene-0.8

Regulon: maker-scaffold00331-snap-gene-0.26 targets
